TRNA-queuosine biosynthesis in Legionella massiliensis

Class: tRNA modification. Proteins placed by automatic annotation (unreviewed entries).

Member: preQ1 synthase (EC 1.7.1.13). Genes: queF_2 (BN59_03180, A0A078KWM9), queF_1 (BN59_02884, A0A078L384)
  7-aminomethyl-7-carbaguanine + 2 NADP(+) = 7-cyano-7-carbaguanine + 2 NADPH + 3 H(+) [RHEA:13409]
Member: S-adenosylmethionine:tRNA ribosyltransferase-isomerase (EC 2.4.99.17). Genes: queA (BN59_01376, A0A078KZ95)
  7-aminomethyl-7-carbaguanosine(34) in tRNA + S-adenosyl-L-methionine = epoxyqueuosine(34) in tRNA + adenine + L-methionine + 2 H(+) [RHEA:32155]
Member: epoxyqueuosine reductase (EC 1.17.99.6). Genes: queH (BN59_02228, A0A078L1Q6)
  epoxyqueuosine(34) in tRNA + AH2 = queuosine(34) in tRNA + A + H2O [RHEA:32159]
